One subsystem of AGORA2 Lachnospiraceae nov ERR1204046, a genome-scale metabolic model of Lachnospiraceae nov ERR1204046, version 2.01: 5 reactions and 4 genes.
Reactions are grouped by the subsystem they have in other AGORA2 strains.

reaction | equation | compartment | EC | gene rule | PMID
arabinotriose arabinosidase | Arabinotriose + 2 Water => 3 L-arabinose | extracellular | 3.2.1.55 | ERR1204046.contigs.RAST.CDS.2337 or ERR1204046.contigs.RAST.CDS.2197 | -
a-galactosidase (stachyose) | Water + Stachyose <=> D-Galactose + Raffinose | cytoplasm | 3.2.1.22 | ERR1204046.contigs.RAST.CDS.349 | -
Raffinose galactohydrolase | Water + Raffinose => D-Galactose + Sucrose | cytoplasm | 3.2.1.22 | ERR1204046.contigs.RAST.CDS.349 | -
raffinose hydrolyzing enzyme | Water + Raffinose => D-Fructose + Melibiose | cytoplasm | 3.2.1.26 | ERR1204046.contigs.RAST.CDS.2046 | -
a-galactosidase (melibiose) | Water + Melibiose => D-Galactose + D-glucose | cytoplasm | 3.2.1.22 | ERR1204046.contigs.RAST.CDS.349 | -

Subsystem: Plant polysaccharide degradation